PpGpp biosynthesis in Sediminihaliea albiluteola

Class: Purine metabolism. Proteins placed by automatic annotation (unreviewed entries).

Sub-pathway: ppGpp from GDP
Step 1 of 1: guanosine-3',5'-bis(diphosphate) 3'-diphosphatase (EC 3.1.7.2). Genes: spoT (H2508_10870, A0A7W2TX96)
  guanosine 3',5'-bis(diphosphate) + H2O = GDP + diphosphate + H(+) [RHEA:14253]
